Cysteine biosynthesis in Glutamicibacter arilaitensis Re117

Genome GCF_000197735.1 (Actinomycetota); 6 of 8 orthologous groups present.

- CysN, Sulfate adenylyltransferase large subunit (COG2895; EC 2.7.7.4): AARI_RS07695 (WP_013348753.1, 416 aa), AARI_RS10015 (WP_013349184.1, 431 aa)
- CysC, Adenylylsulfate kinase (COG0529; EC 2.7.1.25): AARI_RS18560 (WP_231849456.1, 325 aa)
- CysH, Phosphoadenylyl sulfate (PAPS) reductase (COG0175; EC 1.8.4.8): AARI_RS07690 (WP_013348752.1, 307 aa), AARI_RS10020 (WP_013349185.1, 307 aa), AARI_RS10025 (WP_013349186.1, 240 aa)
- CysI, Sulfite reductase beta subunit (hemoprotein) (COG0155; EC 1.8.1.2): AARI_RS10030 (WP_013349187.1, 566 aa)
- CysE, Serine acetyltransferase (COG1045; EC 2.3.1.30): AARI_RS07625 (WP_013348740.1, 176 aa), AARI_RS08600 (WP_013348916.1, 194 aa)
- CysK, Cysteine synthase (COG0031; EC 2.5.1.47): AARI_RS08605 (WP_013348917.1, 311 aa), AARI_RS09760 (WP_013349135.1, 353 aa), AARI_RS12995 (WP_013349738.1, 454 aa)
Not found in this genome: MET3 (COG2046), CysJ (COG0369)
